# Methane metabolism - Cyanobacterium endosymbiont of Rhopalodia gibberula
KEGG pathway cer00680
Organism: Cyanobacterium endosymbiont of Rhopalodia gibberula (Prokaryotes > Bacteria > Cyanobacteriota > unclassified Cyanobacteria)
Projected from a reference pathway through KEGG orthologs, so not all of it need apply to this organism.
Class: Metabolism > Energy metabolism

Methane is metabolized principally by methanotrophs and methanogens in the global carbon cycle. Methanotrophs consume methane as the only source of carbon, while methanogens produce methane as a metabolic byproduct. Methylotrophs, which are microorganisms that can obtain energy for growth by oxidizing one-carbon compounds, such as methanol and methane, are situated between methanotrophs and methanogens. Methanogens can obtain energy for growth by converting a limited number of substrates to methane under anaerobic conditions. Three types of methanogenic pathways are known: CO2 to methane, methanol to methane, and acetate to methane. Methanogens use 2-mercaptoethanesulfonate (CoM; coenzyme M) as the terminal methyl carrier in methanogenesis and have four enzymes for CoM biosynthesis. Coenzyme B-Coenzyme M heterodisulfide reductase (Hdr), requiring for the final reaction steps of methanogenic pathway, is divided into two types: cytoplasmic HdrABC in most methanogens and membrane-bound HdrED in Methanosarcina species. In methanotrophs and methyltrophs methane is oxidized to form formaldehyde, which is at the diverging point for further oxidation to CO2 for energy source and assimilation for biosynthesis. There are three pathways that convert formaldehyde to C2 or C3 compounds: serine pathway, ribulose monophosphate pathway, and xylulose monophosphate pathway. The first two pathways are found in prokaryotes and the third is found in yeast. As a special case of methylotrophs, various amines can be used as carbon sources in trimethylamine metabolism.

[Formaldehyde assimilation, xylulose monophosphate pathway (module M00344, partly present)]
(1) Formaldehyde => Glycerone. Reaction R01440. No gene is listed for this step.
(2) Glycerone => Glycerone phosphate. Reaction R01011. No gene is listed for this step.
(3) Glycerone phosphate <=> D-Fructose 1,6-bisphosphate. D-Fructose 1,6-bisphosphate <=> Glycerone phosphate + D-Glyceraldehyde 3-phosphate (R01068, EC 4.1.2.13). Catalysed by fructose-bisphosphate aldolase, class II: RGRSB_1196.
(4) D-Fructose 1,6-bisphosphate => D-Fructose 6-phosphate. D-Fructose 1,6-bisphosphate + H2O <=> D-Fructose 6-phosphate + Orthophosphate (R00762, EC 3.1.3.11). Catalysed by fructose-1,6-bisphosphatase I: RGRSB_1228.

[Further reactions]
- Glycine => L-Serine. 5,10-Methylenetetrahydrofolate + Glycine + H2O <=> Tetrahydrofolate + L-Serine (R00945, EC 2.1.2.1). Catalysed by glycine hydroxymethyltransferase: glyA (RGRSB_1129).
- 2-Phospho-D-glycerate <=> Phosphoenolpyruvate. 2-Phospho-D-glycerate <=> Phosphoenolpyruvate + H2O (R00658, EC 4.2.1.11). Catalysed by enolase 1/2/3: eno (RGRSB_1797).
- Phosphoenolpyruvate => Oxaloacetate. Orthophosphate + Oxaloacetate <=> H2O + Phosphoenolpyruvate + CO2 (R00345, EC 4.1.1.31). Catalysed by phosphoenolpyruvate carboxylase: ppc (RGRSB_0745).
- Acetate <=> Acetyl phosphate. ATP + Acetate <=> ADP + Acetyl phosphate (R00315, EC 2.7.2.1). Catalysed by acetate kinase: ackA (RGRSB_0882).
- 5-Amino-6-(1-D-ribitylamino)uracil => 5-Amino-5-(4-hydroxybenzyl)-6-(D-ribitylimino)-5,6-dihydrouracil. 5-Amino-6-(1-D-ribitylamino)uracil + L-Tyrosine + S-Adenosyl-L-methionine <=> 5-Amino-5-(4-hydroxybenzyl)-6-(D-ribitylimino)-5,6-dihydrouracil + Iminoglycine + L-Methionine + 5'-Deoxyadenosine (R12161, EC 2.5.1.147). Catalysed by 5-amino-6-(D-ribitylamino)uracil---L-tyrosine 4-hydroxyphenyl transferase: RGRSB_1810.
- 5-Amino-5-(4-hydroxybenzyl)-6-(D-ribitylimino)-5,6-dihydrouracil => 7,8-Didemethyl-8-hydroxy-5-deazariboflavin. 5-Amino-5-(4-hydroxybenzyl)-6-(D-ribitylimino)-5,6-dihydrouracil + S-Adenosyl-L-methionine <=> 7,8-Didemethyl-8-hydroxy-5-deazariboflavin + Ammonia + L-Methionine + 5'-Deoxyadenosine (R12162, EC 4.3.1.32). Catalysed by 7,8-didemethyl-8-hydroxy-5-deazariboflavin synthase: RGRSB_1957.
- (2R)-O-Phospho-3-sulfolactate => (2R)-3-Sulfolactate. (2R)-O-Phospho-3-sulfolactate + H2O <=> (2R)-3-Sulfolactate + Orthophosphate (R05789, EC 3.1.3.71). Catalysed by 2-phosphosulfolactate phosphatase: RGRSB_0880.
- 3-Phospho-D-glycerate => 3-Phosphonooxypyruvate. 3-Phospho-D-glycerate + NAD+ <=> 3-Phosphonooxypyruvate + NADH + H+ (R01513, EC 1.1.1.95). Catalysed by D-3-phosphoglycerate dehydrogenase / 2-oxoglutarate reductase: serA (RGRSB_1721).
- L-Serine => 5,10-Methylenetetrahydromethanopterin. L-Serine + 5,6,7,8-Tetrahydromethanopterin <=> 5,10-Methylenetetrahydromethanopterin + Glycine + H2O (R09099, EC 2.1.2.1). Catalysed by glycine hydroxymethyltransferase: glyA.
- 2-Phospho-D-glycerate <=> 3-Phospho-D-glycerate (R01518, EC 5.4.2.12). Catalysed by 2,3-bisphosphoglycerate-independent phosphoglycerate mutase: gpmI (RGRSB_1422).
- Pyruvate => Phosphoenolpyruvate. ATP + Pyruvate + H2O <=> AMP + Phosphoenolpyruvate + Orthophosphate (R00199, EC 2.7.9.2). Catalysed by pyruvate, water dikinase: RGRSB_1019.
- S-(Hydroxymethyl)glutathione => S-Formylglutathione. S-(Hydroxymethyl)glutathione + NAD+ <=> S-Formylglutathione + NADH + H+ (R06983, EC 1.1.1.284). Catalysed by S-(hydroxymethyl)glutathione dehydrogenase / alcohol dehydrogenase: RGRSB_0185.
- S-Formylglutathione => Formate. S-Formylglutathione + H2O <=> Formate + Glutathione (R00527, EC 3.1.2.12). Catalysed by S-formylglutathione hydrolase: RGRSB_0034.

[Compounds on the reference map, across all species]
CO2; Pyruvate; Acetyl-CoA; Acetate; Oxaloacetate; Glycine; Glyoxylate; Formate; L-Serine; Formaldehyde; Phosphoenolpyruvate; L-Tyrosine; D-Fructose 6-phosphate; Tetrahydrofolate; Glycerone phosphate; D-Glyceraldehyde 3-phosphate; Methanol; 5,10-Methylenetetrahydrofolate; (S)-Malate; Hydroxypyruvate; Glycerone; 3-Phospho-D-glycerate; D-Ribulose 5-phosphate; Methylamine; Acetyl phosphate; D-Xylulose 5-phosphate; CO; D-Glycerate; 2-Oxoadipate; D-Fructose 1,6-bisphosphate; Tyramine; Dimethylamine; Trimethylamine; Sulfoacetaldehyde; 2-Phospho-D-glycerate; Methanofuran; Coenzyme F420; Formylmethanofuran; O-Phospho-L-serine; S-Formylglutathione; N-Methyl-L-glutamate; Reduced coenzyme F420; Trimethylamine N-oxide; 5,6,7,8-Tetrahydromethanopterin; 5-Formyl-5,6,7,8-tetrahydromethanopterin; Methane; 3-Phosphonooxypyruvate; Coenzyme M; 2-(Methylthio)ethanesulfonate; 5,10-Methenyltetrahydromethanopterin; L-Malyl-CoA; 5,10-Methylenetetrahydromethanopterin; 5-Methyl-5,6,7,8-tetrahydromethanopterin; Coenzyme B; 5-Amino-6-(1-D-ribitylamino)uracil; Coenzyme M 7-mercaptoheptanoylthreonine-phosphate heterodisulfide; 3-Sulfopyruvate; D-arabino-Hex-3-ulose 6-phosphate; (2R)-O-Phospho-3-sulfolactate; (2R)-3-Sulfolactate; S-(Hydroxymethyl)glutathione; (R)-(Homo)2-citrate; 2-Oxopimelate; 2-Oxosuberate; 7-Oxoheptanoic acid; 7-Mercaptoheptanoic acid; 7-Mercaptoheptanoylthreonine; (-)-threo-Iso(homo)2-citrate; (R)-(Homo)3-citrate; (-)-threo-Iso(homo)3-citrate; 5-Methyl-H4SPT; Tetrahydrosarcinapterin; Coenzyme F420-3; Coenzyme F420-1; Coenzyme F420-0; 7,8-Didemethyl-8-hydroxy-5-deazariboflavin; (2S)-Lactyl-2-diphospho-5'-guanosine; (2S)-2-Phospholactate; cis-(Homo)2-aconitate; cis-(Homo)3-aconitate; gamma-Glutamyltyramine; (5-Formylfuran-3-yl)methyl phosphate; [5-(Aminomethyl)furan-3-yl]methyl phosphate; [5-(Aminomethyl)furan-3-yl]methyl diphosphate; (4-{4-[2-(gamma-L-Glutamylamino)ethyl]phenoxymethyl}furan-2-yl)methanamine; 5-Amino-5-(4-hydroxybenzyl)-6-(D-ribitylimino)-5,6-dihydrouracil; Dehydro coenzyme F420-0; Enolpyruvoyl-2-diphospho-5'-guanosine

[Related pathways]
- Glycolysis / Gluconeogenesis; Pentose phosphate pathway; Glycine, serine and threonine metabolism; Lysine biosynthesis; Glyoxylate and dicarboxylate metabolism; Other carbon fixation pathways; Riboflavin metabolism; Folate biosynthesis; Nitrogen metabolism; Sulfur metabolism
